AMP biosynthesis via de novo pathway in Lacticaseibacillus manihotivorans DSM 13343 = JCM 12514

Class: Purine metabolism. Proteins placed by automatic annotation (unreviewed entries).

Sub-pathway: AMP from IMP
Step 1 of 2: adenylosuccinate synthase (EC 6.3.4.4). Genes: purA (FD01_GL002580, A0A0R1R5P4)
  IMP + L-aspartate + GTP = N(6)-(1,2-dicarboxyethyl)-AMP + GDP + phosphate + 2 H(+) [RHEA:15753]
Step 2 of 2: adenylosuccinate lyase (EC 4.3.2.2). Genes: FD01_GL001512 (A0A0R1QNM5)
  N(6)-(1,2-dicarboxyethyl)-AMP = fumarate + AMP [RHEA:16853]
  (2S)-2-[5-amino-1-(5-phospho-beta-D-ribosyl)imidazole-4-carboxamido]succinate = 5-amino-1-(5-phospho-beta-D-ribosyl)imidazole-4-carboxamide + fumarate [RHEA:23920]
